Purine metabolism - Oceanidesulfovibrio marinus
KEGG pathway dms00230
Organism: Oceanidesulfovibrio marinus (Prokaryotes > Bacteria > Thermodesulfobacteriota > Oceanidesulfovibrio)
Projected from a reference pathway through KEGG orthologs, so not all of it need apply to this organism.
Class: Metabolism > Nucleotide metabolism

Guanine ribonucleotide biosynthesis, IMP => GDP,GTP (module M00050, complete in this genome)
(1) IMP => Xanthosine 5'-phosphate. IMP + NAD+ + H2O <=> Xanthosine 5'-phosphate + NADH + H+ (R01130, EC 1.1.1.205). Catalysed by IMP dehydrogenase: guaB (E8L03_05745).
(2) Xanthosine 5'-phosphate => GMP. ATP + Xanthosine 5'-phosphate + Ammonia <=> AMP + Diphosphate + GMP (R01230, EC 6.3.5.2). Catalysed by GMP synthase (glutamine-hydrolysing): guaA (E8L03_05750). Alternatively: ATP + Xanthosine 5'-phosphate + L-Glutamine + H2O <=> AMP + Diphosphate + GMP + L-Glutamate (R01231, EC 6.3.5.2). Catalysed by GMP synthase (glutamine-hydrolysing): guaA.
(3) GMP <=> GDP. ATP + GMP <=> ADP + GDP (R00332, EC 2.7.4.8). Catalysed by guanylate kinase: E8L03_19060.
(4) GDP <=> GTP. ATP + GDP <=> ADP + GTP (R00330, EC 2.7.4.6). Catalysed by nucleoside-diphosphate kinase: E8L03_06135.

Adenine ribonucleotide biosynthesis, IMP => ADP,ATP (module M00049, complete in this genome)
(1) IMP => N6-(1,2-Dicarboxyethyl)-AMP. GTP + IMP + L-Aspartate <=> GDP + Orthophosphate + N6-(1,2-Dicarboxyethyl)-AMP (R01135, EC 6.3.4.4). Catalysed by adenylosuccinate synthase: E8L03_13620.
(2) N6-(1,2-Dicarboxyethyl)-AMP => AMP. N6-(1,2-Dicarboxyethyl)-AMP <=> Fumarate + AMP (R01083, EC 4.3.2.2). Catalysed by adenylosuccinate lyase: E8L03_15175.
(3) AMP <=> ADP. ATP + AMP <=> 2 ADP (R00127, EC 2.7.4.3). Catalysed by adenylate kinase: E8L03_04235.
(4) ADP <=> ATP. ATP + NDP <=> ADP + Nucleoside triphosphate (R00331, EC 2.7.4.6). Catalysed by nucleoside-diphosphate kinase: E8L03_06135.

De novo purine biosynthesis, PRPP + glutamine => IMP (module M00048, partly present)
(1) 5-Phospho-alpha-D-ribose 1-diphosphate + L-Glutamine => 5-Phosphoribosylamine. 5-Phosphoribosylamine + Diphosphate + L-Glutamate <=> L-Glutamine + 5-Phospho-alpha-D-ribose 1-diphosphate + H2O (R01072, EC 2.4.2.14). Catalysed by amidophosphoribosyltransferase: E8L03_16370.
(2) 5-Phosphoribosylamine => 5'-Phosphoribosylglycinamide. ATP + 5-Phosphoribosylamine + Glycine <=> ADP + Orthophosphate + 5'-Phosphoribosylglycinamide (R04144, EC 6.3.4.13). Catalysed by phosphoribosylamine---glycine ligase: purD (E8L03_15075).
(3) 5'-Phosphoribosylglycinamide => 5'-Phosphoribosyl-N-formylglycinamide. 10-Formyltetrahydrofolate + 5'-Phosphoribosylglycinamide <=> Tetrahydrofolate + 5'-Phosphoribosyl-N-formylglycinamide (R04325, EC 2.1.2.2). Catalysed by phosphoribosylglycinamide formyltransferase 1: E8L03_17295.
(4) 5'-Phosphoribosyl-N-formylglycinamide => 2-(Formamido)-N1-(5'-phosphoribosyl)acetamidine. ATP + 5'-Phosphoribosyl-N-formylglycinamide + L-Glutamine + H2O <=> ADP + Orthophosphate + 2-(Formamido)-N1-(5'-phosphoribosyl)acetamidine + L-Glutamate (R04463, EC 6.3.5.3). Catalysed by phosphoribosylformylglycinamidine synthase subunit PurQ / glutaminase: E8L03_03400; phosphoribosylformylglycinamidine synthase subunit PurSL: E8L03_10265.
(5) 2-(Formamido)-N1-(5'-phosphoribosyl)acetamidine => Aminoimidazole ribotide. ATP + 2-(Formamido)-N1-(5'-phosphoribosyl)acetamidine <=> ADP + Orthophosphate + Aminoimidazole ribotide (R04208, EC 6.3.3.1). Catalysed by phosphoribosylformylglycinamidine cyclo-ligase: E8L03_19885.
(6) Aminoimidazole ribotide => 5-Carboxyamino-1-(5-phospho-D-ribosyl)imidazole. Reaction R07404. No gene is listed for this step.
(7) 5-Carboxyamino-1-(5-phospho-D-ribosyl)imidazole <=> 1-(5-Phospho-D-ribosyl)-5-amino-4-imidazolecarboxylate (R07405, EC 5.4.99.18). Catalysed by 5-(carboxyamino)imidazole ribonucleotide mutase: purE (E8L03_15070).
(8) 1-(5-Phospho-D-ribosyl)-5-amino-4-imidazolecarboxylate <=> 1-(5'-Phosphoribosyl)-5-amino-4-(N-succinocarboxamide)-imidazole. ATP + 1-(5-Phospho-D-ribosyl)-5-amino-4-imidazolecarboxylate + L-Aspartate <=> ADP + Orthophosphate + 1-(5'-Phosphoribosyl)-5-amino-4-(N-succinocarboxamide)-imidazole (R04591, EC 6.3.2.6). Catalysed by phosphoribosylaminoimidazole-succinocarboxamide synthase: E8L03_08920.
(9) 1-(5'-Phosphoribosyl)-5-amino-4-(N-succinocarboxamide)-imidazole <=> 1-(5'-Phosphoribosyl)-5-amino-4-imidazolecarboxamide. 1-(5'-Phosphoribosyl)-5-amino-4-(N-succinocarboxamide)-imidazole <=> Fumarate + 1-(5'-Phosphoribosyl)-5-amino-4-imidazolecarboxamide (R04559, EC 4.3.2.2). Catalysed by adenylosuccinate lyase: E8L03_15175.
(10) 1-(5'-Phosphoribosyl)-5-amino-4-imidazolecarboxamide => 1-(5'-Phosphoribosyl)-5-formamido-4-imidazolecarboxamide. 10-Formyltetrahydrofolate + 1-(5'-Phosphoribosyl)-5-amino-4-imidazolecarboxamide <=> Tetrahydrofolate + 1-(5'-Phosphoribosyl)-5-formamido-4-imidazolecarboxamide (R04560, EC 2.1.2.3). Catalysed by phosphoribosylaminoimidazolecarboxamide formyltransferase / IMP cyclohydrolase: E8L03_13605.
(11) 1-(5'-Phosphoribosyl)-5-formamido-4-imidazolecarboxamide <=> IMP. IMP + H2O <=> 1-(5'-Phosphoribosyl)-5-formamido-4-imidazolecarboxamide (R01127, EC 3.5.4.10). Catalysed by phosphoribosylaminoimidazolecarboxamide formyltransferase / IMP cyclohydrolase: E8L03_13605.

Adenine ribonucleotide degradation, AMP => Urate (module M00958, partly present)
(1) AMP => IMP. Reaction R00181. No gene is listed for this step.
(2) IMP => Inosine. IMP + H2O <=> Inosine + Orthophosphate (R01126, EC 3.1.3.5). Catalysed by 5'/3'-nucleotidase: surE (E8L03_05640).
(3) From the substrate of step 1: AMP => Adenosine. AMP + H2O <=> Adenosine + Orthophosphate (R00183, EC 3.1.3.5). Catalysed by 5'/3'-nucleotidase: surE.
(4) Adenosine => Inosine. Adenosine + H2O <=> Inosine + Ammonia (R01560, EC 3.5.4.4). Catalysed by purine-nucleoside/S-methyl-5'-thioadenosine phosphorylase / adenosine deaminase: E8L03_16385.
(5) Inosine <=> Hypoxanthine. Inosine + Orthophosphate <=> Hypoxanthine + alpha-D-Ribose 1-phosphate (R01863, EC 2.4.2.1). Catalysed by purine-nucleoside phosphorylase: E8L03_05475; purine-nucleoside/S-methyl-5'-thioadenosine phosphorylase / adenosine deaminase: E8L03_16385.
(6) Hypoxanthine => Xanthine. Hypoxanthine + NAD+ + H2O <=> Xanthine + NADH + H+ (R01768, EC 1.17.1.4). Catalysed by xanthine dehydrogenase molybdenum-binding subunit: E8L03_10675; xanthine dehydrogenase YagS FAD-binding subunit: E8L03_10680; xanthine dehydrogenase YagT iron-sulfur-binding subunit: E8L03_10670.
(7) Xanthine => Urate. Xanthine + NAD+ + H2O <=> Urate + NADH + H+ (R02103, EC 1.17.1.4). Catalysed by xanthine dehydrogenase molybdenum-binding subunit: E8L03_10675; xanthine dehydrogenase YagS FAD-binding subunit: E8L03_10680; xanthine dehydrogenase YagT iron-sulfur-binding subunit: E8L03_10670.

Deoxyribonucleotide biosynthesis, ADP/GDP/CDP/UDP => dATP/dGTP/dCTP/dUTP (module M00053, partly present)
(1) ADP => dADP. dADP + Thioredoxin disulfide + H2O <=> Thioredoxin + ADP (R02017, EC 1.17.4.1). Catalysed by ribonucleoside-diphosphate reductase alpha chain: E8L03_14410.
(2) dADP <=> dATP. ATP + dADP <=> ADP + dATP (R01137, EC 2.7.4.6). Catalysed by nucleoside-diphosphate kinase: E8L03_06135.
(3) New starting compound: GDP => dGDP. dGDP + Thioredoxin disulfide + H2O <=> GDP + Thioredoxin (R02019, EC 1.17.4.1). Catalysed by ribonucleoside-diphosphate reductase alpha chain: E8L03_14410.
(4) dGDP <=> dGTP. ATP + dGDP <=> ADP + dGTP (R01857, EC 2.7.4.6). Catalysed by nucleoside-diphosphate kinase: E8L03_06135.
(5) New starting compound: CDP => dCDP. dCDP + Thioredoxin disulfide + H2O <=> Thioredoxin + CDP (R02024, EC 1.17.4.1). Catalysed by ribonucleoside-diphosphate reductase alpha chain: E8L03_14410.
(6) dCDP => dCTP. ATP + dCDP <=> ADP + dCTP (R02326, EC 2.7.4.6). Catalysed by nucleoside-diphosphate kinase: E8L03_06135.
(7) New starting compound: UDP => dUDP. dUDP + Thioredoxin disulfide + H2O <=> Thioredoxin + UDP (R02018, EC 1.17.4.1). Catalysed by ribonucleoside-diphosphate reductase alpha chain: E8L03_14410.
(8) dUDP => dUTP. ATP + dUDP <=> ADP + dUTP (R02331, EC 2.7.4.6). Catalysed by nucleoside-diphosphate kinase: E8L03_06135.

Guanine ribonucleotide degradation, GMP => Urate (module M00959, partly present)
(1) GMP => Guanosine. GMP + H2O <=> Guanosine + Orthophosphate (R01227, EC 3.1.3.5). Catalysed by 5'/3'-nucleotidase: surE.
(2) Guanosine <=> Guanine. Guanosine + Orthophosphate <=> Guanine + alpha-D-Ribose 1-phosphate (R02147, EC 2.4.2.1). Catalysed by purine-nucleoside phosphorylase: E8L03_05475; purine-nucleoside/S-methyl-5'-thioadenosine phosphorylase / adenosine deaminase: E8L03_16385.
(3) Guanine => Xanthine. Guanine + H2O <=> Xanthine + Ammonia (R01676, EC 3.5.4.3). Catalysed by guanine deaminase: E8L03_15335.
(4) Xanthine => Urate. Reaction R02103 (E8L03_10675, E8L03_10680, E8L03_10670), as in step 7 of module M00958.

Further reactions
- D-Ribose 5-phosphate => 5-Phospho-alpha-D-ribose 1-diphosphate. ATP + D-Ribose 5-phosphate <=> AMP + 5-Phospho-alpha-D-ribose 1-diphosphate (R01049, EC 2.7.6.1). Catalysed by ribose-phosphate pyrophosphokinase: E8L03_04580.
- 1-(5'-Phosphoribosyl)-5-amino-4-imidazolecarboxamide <=> 5-Amino-4-imidazolecarboxyamide. 1-(5'-Phosphoribosyl)-5-amino-4-imidazolecarboxamide + Diphosphate <=> 5-Amino-4-imidazolecarboxyamide + 5-Phospho-alpha-D-ribose 1-diphosphate (R04378, EC 2.4.2.7). Catalysed by adenine phosphoribosyltransferase: E8L03_03540, E8L03_18095.
- Hypoxanthine => IMP. IMP + Diphosphate <=> Hypoxanthine + 5-Phospho-alpha-D-ribose 1-diphosphate (R01132, EC 2.4.2.8). Catalysed by hypoxanthine phosphoribosyltransferase: hpt (E8L03_04830).
- Adenine <=> Deoxyadenosine. Deoxyadenosine + Orthophosphate <=> Adenine + 2-Deoxy-D-ribose 1-phosphate (R02557, EC 2.4.2.1). Catalysed by purine-nucleoside phosphorylase: E8L03_05475.
- dAMP <=> dADP. ATP + dAMP <=> ADP + dADP (R01547, EC 2.7.4.3). Catalysed by adenylate kinase: E8L03_04235.
- dAMP <=> Deoxyadenosine. dAMP + H2O <=> Deoxyadenosine + Orthophosphate (R02088, EC 3.1.3.5). Catalysed by 5'/3'-nucleotidase: surE.
- Deoxyinosine <=> Hypoxanthine. Deoxyinosine + Orthophosphate <=> Hypoxanthine + 2-Deoxy-D-ribose 1-phosphate (R02748, EC 2.4.2.1). Catalysed by purine-nucleoside phosphorylase: E8L03_05475.
- AMP <=> Adenine. AMP + Diphosphate <=> Adenine + 5-Phospho-alpha-D-ribose 1-diphosphate (R00190, EC 2.4.2.7). Catalysed by adenine phosphoribosyltransferase: E8L03_03540, E8L03_18095.
- Adenosine <=> AMP. ATP + Adenosine <=> ADP + AMP (R00185, EC 2.7.1.20). Catalysed by adenosine kinase: E8L03_17855.
- Adenosine <=> Adenine. Adenosine + Orthophosphate <=> Adenine + alpha-D-Ribose 1-phosphate (R01561, EC 2.4.2.1). Catalysed by purine-nucleoside phosphorylase: E8L03_05475; purine-nucleoside/S-methyl-5'-thioadenosine phosphorylase / adenosine deaminase: E8L03_16385.
- Xanthine => Xanthosine 5'-phosphate. Xanthosine 5'-phosphate + Diphosphate <=> Xanthine + 5-Phospho-alpha-D-ribose 1-diphosphate (R02142, EC 2.4.2.22, 2.4.2.8). Catalysed by hypoxanthine phosphoribosyltransferase: hpt; xanthine phosphoribosyltransferase: E8L03_08375.
- Xanthosine 5'-phosphate => Xanthosine. Xanthosine 5'-phosphate + H2O <=> Xanthosine + Orthophosphate (R02719, EC 3.1.3.5). Catalysed by 5'/3'-nucleotidase: surE.
- Xanthosine <=> Xanthine. Xanthosine + Orthophosphate <=> Xanthine + alpha-D-Ribose 1-phosphate (R02297, EC 2.4.2.1). Catalysed by purine-nucleoside phosphorylase: E8L03_05475.
- ADP => P1,P4-Bis(5'-adenosyl)tetraphosphate. ADP + ATP <=> Orthophosphate + P1,P4-Bis(5'-adenosyl)tetraphosphate (R00126, EC 2.7.7.53). Catalysed by ATP adenylyltransferase: E8L03_03850.
- ATP => AMP. ATP + H2O <=> AMP + Diphosphate (R00087, EC 3.6.1.9). Catalysed by nucleoside triphosphate diphosphatase: mazG (E8L03_06845).
- ATP => 3',5'-Cyclic AMP. ATP <=> 3',5'-Cyclic AMP + Diphosphate (R00089, EC 4.6.1.1). Catalysed by adenylate cyclase: E8L03_08095, E8L03_14845; adenylate cyclase, class 1: E8L03_13445; adenylate cyclase, class 2: E8L03_04775.
- ATP => dATP. ATP + Formate <=> dATP + CO2 + H2O (R11634, EC 1.1.98.6). Catalysed by ribonucleoside-triphosphate reductase (formate): E8L03_12815, E8L03_16020.
- Guanine => GMP. GMP + Diphosphate <=> Guanine + 5-Phospho-alpha-D-ribose 1-diphosphate (R01229, EC 2.4.2.22, 2.4.2.8). Catalysed by hypoxanthine phosphoribosyltransferase: hpt; xanthine phosphoribosyltransferase: E8L03_08375.
- dGTP => dGMP. dGTP + H2O <=> dGMP + Diphosphate (R01855, EC 3.6.1.-). Catalysed by XTP/dITP diphosphohydrolase: E8L03_15115.
- dGMP <=> Deoxyguanosine. dGMP + H2O <=> Deoxyguanosine + Orthophosphate (R01968, EC 3.1.3.5). Catalysed by 5'/3'-nucleotidase: surE.
- dGMP <=> dGDP. ATP + dGMP <=> ADP + dGDP (R02090, EC 2.7.4.8). Catalysed by guanylate kinase: E8L03_19060.
- N6-Succino-2-amino-2'-deoxyadenylate => dZMP. N6-Succino-2-amino-2'-deoxyadenylate <=> dZMP + Fumarate (R12851, EC 4.3.2.2). Catalysed by adenylosuccinate lyase: E8L03_15175.
- dZMP => dZDP. dZMP + ATP <=> dZDP + ADP (R12852, EC 2.7.4.8). Catalysed by guanylate kinase: E8L03_19060.
- dZDP => dZTP. dZDP + ATP <=> dZTP + ADP (R12853, EC 2.7.4.6). Catalysed by nucleoside-diphosphate kinase: E8L03_06135.
- Deoxyguanosine <=> Guanine. Deoxyguanosine + Orthophosphate <=> Guanine + 2-Deoxy-D-ribose 1-phosphate (R01969, EC 2.4.2.1). Catalysed by purine-nucleoside phosphorylase: E8L03_05475.
- dGTP => Deoxyguanosine. dGTP + H2O <=> Deoxyguanosine + Triphosphate (R01856, EC 3.1.5.1). Catalysed by dGTPase: E8L03_12505.
- GTP => GMP. GTP + H2O <=> GMP + Diphosphate (R00426, EC 3.6.1.9). Catalysed by nucleoside triphosphate diphosphatase: mazG.
- GTP => Guanosine 3'-diphosphate 5'-triphosphate. ATP + GTP <=> AMP + Guanosine 3'-diphosphate 5'-triphosphate (R00429, EC 2.7.6.5). Catalysed by GTP diphosphokinase / guanosine-3',5'-bis(diphosphate) 3'-diphosphatase: E8L03_05400; GTP pyrophosphokinase: E8L03_09400.
- Guanosine 3',5'-bis(diphosphate) <=> GDP. Guanosine 3',5'-bis(diphosphate) + H2O <=> GDP + Diphosphate (R00336, EC 3.1.7.2). Catalysed by GTP diphosphokinase / guanosine-3',5'-bis(diphosphate) 3'-diphosphatase: E8L03_05400.
- GTP => 3',5'-Cyclic GMP. GTP <=> 3',5'-Cyclic GMP + Diphosphate (R00434, EC 4.6.1.1). Catalysed by adenylate cyclase: E8L03_08095, E8L03_14845; adenylate cyclase, class 1: E8L03_13445; adenylate cyclase, class 2: E8L03_04775.
- GTP => dGTP. GTP + Formate <=> dGTP + CO2 + H2O (R11633, EC 1.1.98.6). Catalysed by ribonucleoside-triphosphate reductase (formate): E8L03_12815, E8L03_16020.
- IDP <=> ITP. ATP + IDP <=> ADP + ITP (R00722, EC 2.7.4.6). Catalysed by nucleoside-diphosphate kinase: E8L03_06135.
- ITP => IMP. ITP + H2O <=> IMP + Diphosphate (R00720, EC 3.6.1.66). Catalysed by XTP/dITP diphosphohydrolase: E8L03_15115; nucleoside triphosphate diphosphatase: mazG.
- alpha-D-Ribose 1-phosphate <=> D-Ribose 5-phosphate (R01057, EC 5.4.2.2). Catalysed by phosphoglucomutase: E8L03_07770; phosphomannomutase / phosphoglucomutase: E8L03_08310.
- XTP => Xanthosine 5'-phosphate. XTP + H2O <=> Xanthosine 5'-phosphate + Diphosphate (R02720, EC 3.6.1.66). Catalysed by XTP/dITP diphosphohydrolase: E8L03_15115.
- dIDP <=> dITP. ATP + dIDP <=> ADP + dITP (R03530, EC 2.7.4.6). Catalysed by nucleoside-diphosphate kinase: E8L03_06135.
- dITP => 2'-Deoxyinosine 5'-phosphate. dITP + H2O <=> 2'-Deoxyinosine 5'-phosphate + Diphosphate (R03531, EC 3.6.1.66). Catalysed by XTP/dITP diphosphohydrolase: E8L03_15115.
- 2',3'-Cyclic AMP => 3'-AMP. 2',3'-Cyclic AMP + H2O <=> 3'-AMP (R03537, EC 3.1.4.16). Catalysed by 2',3'-cyclic-nucleotide 2'-phosphodiesterase: E8L03_06905.
- 3'-AMP => Adenosine. 3'-AMP + H2O <=> Adenosine + Orthophosphate (R01562, EC 3.1.3.6). Catalysed by 5'/3'-nucleotidase: surE.
- 2',3'-Cyclic GMP => Guanosine 3'-phosphate. 2',3'-Cyclic GMP + H2O <=> Guanosine 3'-phosphate (R05135, EC 3.1.4.16). Catalysed by 2',3'-cyclic-nucleotide 2'-phosphodiesterase: E8L03_06905.
- Guanosine 3'-phosphate => Guanosine. Guanosine 3'-phosphate + H2O <=> Guanosine + Orthophosphate (R02148, EC 3.1.3.6). Catalysed by 5'/3'-nucleotidase: surE.
- Sulfate => Adenylyl sulfate. ATP + Sulfate <=> Diphosphate + Adenylyl sulfate (R00529, EC 2.7.7.4). Catalysed by sulfate adenylyltransferase: sat (E8L03_09660).
- Adenylyl sulfate => 3'-Phosphoadenylyl sulfate. ATP + Adenylyl sulfate <=> ADP + 3'-Phosphoadenylyl sulfate (R00509, EC 2.7.1.25). Catalysed by adenylylsulfate kinase: cysC (E8L03_08980), E8L03_17845.
- Adenylyl sulfate => P1,P4-Bis(5'-adenosyl)tetraphosphate. Adenylyl sulfate + ATP <=> Sulfate + P1,P4-Bis(5'-adenosyl)tetraphosphate (R01618, EC 2.7.7.53). Catalysed by ATP adenylyltransferase: E8L03_03850.

Modules complete in this genome
- Adenine ribonucleotide biosynthesis, IMP => ADP,ATP (M00049)
- Guanine ribonucleotide biosynthesis, IMP => GDP,GTP (M00050)
- PRPP biosynthesis, ribose-5P => PRPP (M00005)
